Organism: Wolinella succinogenes DSM 1740. Proteins placed by automatic annotation (unreviewed entries).

Member: demethylmenaquinone methyltransferase (EC 2.1.1.163). Genes: UBIE (WS1220, Q7MRM1)
  a 2-demethylmenaquinol + S-adenosyl-L-methionine = a menaquinol + S-adenosyl-L-homocysteine + H(+) [RHEA:42640]

Pathway: ubiquinone biosynthesis (cofactor biosynthesis) in Wolinella succinogenes DSM 1740.
